Pyridoxine 5'-phosphate biosynthesis in Tsukamurella spumae

Class: Cofactor biosynthesis. Proteins placed by automatic annotation (unreviewed entries).

Sub-pathway: pyridoxine 5'-phosphate from D-erythrose 4-phosphate
Step 3 of 5: phosphoserine transaminase (EC 2.6.1.52). Genes: serC (HF999_20205, A0A846X6F8)
  O-phospho-L-serine + 2-oxoglutarate = 3-phosphooxypyruvate + L-glutamate [RHEA:14329]
  4-(phosphooxy)-L-threonine + 2-oxoglutarate = (R)-3-hydroxy-2-oxo-4-phosphooxybutanoate + L-glutamate [RHEA:16573]
